Organism: Erigeron canadensis
Source: MapMan bin assignment (PLAZA 5.0)

P1 family (11):
ECA248G1604 ECA240G4338 ECA233G4619 ECA233G5387 ECA240G3161 ECA233G2101 ECA232G4854 ECA246G1037 ECA234G2850 ECA232G3783 ECA240G1089

P2 family (20):
ECA232G0094, ECA232G0188, ECA232G2630, ECA234G3457, ECA236G1800, ECA236G3127, ECA236G3145, ECA236G4249, ECA238G1772, ECA246G3559, ECA247G2416, ECA247G2548, ECA247G3269, ECA247G3436, ECA248G0030, ECA248G1805, ECA248G2486, ECA248G2530, ECA248G2874, ECA248G3935

P3 family (11):
ECA232G3736, ECA233G5769, ECA234G3606, ECA234G4755, ECA236G2277, ECA240G2999, ECA240G4027, ECA246G2163, ECA246G4365, ECA247G0819, ECA247G3075

P4 family (18):
ECA232G4627, ECA233G4366, ECA233G4499, ECA233G4758, ECA233G6095, ECA234G0995, ECA234G4847, ECA236G0995, ECA238G3148, ECA240G1856, ECA240G3800, ECA246G1287, ECA246G2145, ECA246G3509, ECA246G4711, ECA246G5198, ECA247G3988, ECA248G1739

P5 family (1):
ECA232G4880

MapMan bin: Solute transport > primary active transport > P-type ATPase superfamily
Identifier: 24.1.2
Parent bin: Solute transport > primary active transport
Child terms with annotated genes: Solute transport > primary active transport > P-type ATPase superfamily > P1 family (11); Solute transport > primary active transport > P-type ATPase superfamily > P2 family (20); Solute transport > primary active transport > P-type ATPase superfamily > P3 family (11); Solute transport > primary active transport > P-type ATPase superfamily > P4 family (18); Solute transport > primary active transport > P-type ATPase superfamily > P5 family (1)
